7,8-dihydroneopterin triphosphate biosynthesis in Ramlibacter montanisoli

Class: Cofactor biosynthesis. Proteins placed by automatic annotation (unreviewed entries).

Sub-pathway: 7,8-dihydroneopterin triphosphate from GTP
Step 1 of 1: GTP cyclohydrolase I (EC 3.5.4.16). Genes: HK415_00145 (A0A849KAT7)
  GTP + H2O = 7,8-dihydroneopterin 3'-triphosphate + formate + H(+) [RHEA:17473]
